Arginine and proline metabolism in Nocardia puris NBRC 108233
Subsystem of EMBL GEMs Nocardia puris NBRC 108233, a genome-scale metabolic model of Nocardia puris NBRC 108233. It holds 34 reactions and 39 genes.
The model file names no subsystems; reactions are grouped by the subsystem or pathway that their identifiers have in BiGG, VMH, KEGG or MetaCyc, so a group may be only a fragment of its pathway.

1. Acetylornithine deacetylase, EC 3.5.1.16
   N2-Acetyl-L-ornithine + H2O -> Acetate + Ornithine  (cytosol)
   Genes: WP_067501403.1 or WP_067507021.1

2. Ornithine carbamoyltransferase, EC 2.1.3.3
   Carbamoyl phosphate + Ornithine <-> L-Citrulline + H+ + Phosphate  (cytosol)
   Genes: WP_067506576.1

3. Argininosuccinate synthase, EC 6.3.4.5
   L-Aspartate + ATP + L-Citrulline -> AMP + N(omega)-(L-Arginino)succinate + H+ + Diphosphate  (cytosol)
   Genes: WP_067506543.1

4. Argininosuccinate lyase, EC 4.3.2.1
   N(omega)-(L-Arginino)succinate <-> L-Arginine + Fumarate  (cytosol)
   Genes: WP_067506540.1

5. Arginine decarboxylase, EC 4.1.1.19
   L-Arginine + H+ -> Agmatine + CO2  (cytosol)
   Genes: WP_067513596.1 or WP_067514058.1

6. Ornithine cyclodeaminase, EC 4.3.1.12
   Ornithine -> Ammonium + L-Proline  (cytosol)
   Genes: WP_067501743.1

7. Proline dehydrogenase, EC 1.5.99.8
   FAD + L-Proline -> 1-Pyrroline-5-carboxylate + FADH2 + H+  (cytosol)
   Genes: WP_067508434.1

8. 1-pyrroline-5-carboxylate dehydrogenase, EC 1.5.1.12
   1-Pyrroline-5-carboxylate + 2 H2O + NAD+ -> L-Glutamate + H+ + NADH  (cytosol)
   Genes: WP_067508432.1

9. N-acetylglutamate synthase, EC 2.3.1.1
   Acetyl-CoA + L-Glutamate -> N-Acetyl-L-glutamate + CoA + H+  (cytosol)
   Genes: WP_067506585.1 or WP_067514372.1

10. Acetylglutamate kinase, EC 2.7.2.8
   N-Acetyl-L-glutamate + ATP -> N-Acetyl-L-glutamyl 5-phosphate + ADP  (cytosol)
   Genes: WP_067506582.1

11. N-acetyl-g-glutamyl-phosphate reductase, EC 1.2.1.38
   N-Acetyl-L-glutamate 5-semialdehyde + NADP+ + Phosphate <-> N-Acetyl-L-glutamyl 5-phosphate + H+ + NADPH  (cytosol)
   Genes: WP_067506589.1

12. Acetylornithine transaminase, EC 2.6.1.11
   N2-Acetyl-L-ornithine + 2-Oxoglutarate <-> N-Acetyl-L-glutamate 5-semialdehyde + L-Glutamate  (cytosol)
   Genes: WP_067506579.1 or WP_067508620.1 or WP_067514046.1

13. N-acetylornithine deacetylase
   N-Acetyl-L-glutamate 5-semialdehyde + H2O -> Acetate + L-Glutamate 5-semialdehyde  (cytosol)
   Genes: WP_067501403.1 or WP_067507021.1

14. L-glutamate 5-semialdehyde dehydratase (spontaneous)
   L-Glutamate 5-semialdehyde -> 1-Pyrroline-5-carboxylate + H+ + H2O  (cytosol)
   Genes: none (spontaneous)

15. Pyrroline-5-carboxylate reductase, EC 1.5.1.2
   1-Pyrroline-5-carboxylate + 2 H+ + NADPH -> NADP+ + L-Proline  (cytosol)
   Genes: WP_067506029.1

16. Pyrroline-5-carboxylate reductase(nadh), EC 1.5.99.8
   1-Pyrroline-5-carboxylate + 2 H+ + NADH -> NAD+ + L-Proline  (cytosol)
   Genes: WP_067506029.1

17. Glutamate 5-kinase, EC 2.7.2.11
   ATP + L-Glutamate -> ADP + L-Glutamate 5-phosphate  (cytosol)
   Genes: WP_067511664.1

18. Glutamate-5-semialdehyde dehydrogenase, EC 1.2.1.41
   L-Glutamate 5-phosphate + H+ + NADPH -> L-Glutamate 5-semialdehyde + NADP+ + Phosphate  (cytosol)
   Genes: WP_067511610.1

19. Glutamate 5 semialdehyde dehydrogenase, EC 1.2.1.41
   L-Glutamate 5-phosphate + H+ + NADH -> L-Glutamate 5-semialdehyde + NAD+ + Phosphate  (cytosol)
   Genes: WP_067511610.1

20. 2-keto-4-methylthiobutyrate transamination, EC 2.6.1.5, 2.6.1.57
   L-Glutamate + 2-keto-4-methylthiobutyrate -> 2-Oxoglutarate + L-Methionine  (cytosol)
   Genes: WP_067511085.1

21. 4-aminobutyrate transaminase, EC 2.6.1.19
   4-Aminobutanoate + 2-Oxoglutarate -> L-Glutamate + Succinic semialdehyde  (cytosol)
   Genes: WP_067511238.1 or WP_084537791.1

22. Succinate-semialdehyde dehydrogenase (NAD), EC 1.2.1.24
   H2O + NAD+ + Succinic semialdehyde -> 2 H+ + NADH + Succinate  (cytosol)
   Genes: WP_067510949.1 or WP_067511239.1

23. Succinate-semialdehyde dehydrogenase (NADP), EC 1.2.1.79
   H2O + NADP+ + Succinic semialdehyde -> 2 H+ + NADPH + Succinate  (cytosol)
   Genes: WP_067501566.1 or WP_067503476.1 or WP_067510099.1 or WP_067510949.1 or WP_067511239.1 or WP_067513390.1

24. Ornithine transaminase, EC 2.6.1.13
   2-Oxoglutarate + Ornithine -> L-Glutamate + L-Glutamate 5-semialdehyde  (cytosol)
   Genes: WP_067510033.1

25. Putrescine Transaminase, EC 2.6.1.82
   2-Oxoglutarate + Putrescine -> 4-Aminobutanal + L-Glutamate  (cytosol)
   Genes: WP_067509020.1 or WP_067510033.1 or WP_067511238.1

26. Aminobutyraldehyde dehydrogenase, EC 1.2.1.3
   4-Aminobutanal + H2O + NAD+ -> 4-Aminobutanoate + 2 H+ + NADH  (cytosol)
   Genes: WP_067508569.1

27. Ornithine Decarboxylase, EC 4.1.1.17
   H+ + Ornithine -> CO2 + Putrescine  (cytosol)
   Genes: WP_067504242.1 or WP_067504501.1

28. Spermidine synthase, EC 2.5.1.16
   S-Adenosylmethioninamine + Putrescine -> 5-Methylthioadenosine + H+ + Spermidine  (cytosol)

29. 5  methylthioadenosine phosphorylase, EC 2.4.2.28
   5-Methylthioadenosine + Phosphate -> Adenine + 5-Methylthio-5-deoxy-D-ribose 1-phosphate  (cytosol)
   Genes: WP_067507340.1

30. 5-methylthioribose-1-phosphate isomerase, EC 5.3.1.23
   5-Methylthio-5-deoxy-D-ribose 1-phosphate <-> 5-Methylthio-5-deoxy-D-ribulose 1-phosphate  (cytosol)
   Genes: WP_067510171.1

31. 5-Methylthio-5-deoxy-D-ribulose 1-phosphate dehydratase, EC 4.2.1.109
   5-Methylthio-5-deoxy-D-ribulose 1-phosphate -> H2O + 2,3-diketo-5-methylthio-1-phosphopentane  (cytosol)

32. 2 3 diketo 5 methylthio 1 phosphopentane degradation reaction
   3 H2O + 2,3-diketo-5-methylthio-1-phosphopentane -> Formate + 6 H+ + Phosphate + 2-keto-4-methylthiobutyrate  (cytosol)

33. Adenosylmethionine decarboxylase, EC 4.1.1.50
   S-Adenosyl-L-methionine + H+ -> S-Adenosylmethioninamine + CO2  (cytosol)
   Genes: WP_067504505.1

34. Carbamoyl-phosphate synthase (glutamine-hydrolysing), EC 6.3.5.5
   2 ATP + L-Glutamine + H2O + Bicarbonate -> 2 ADP + Carbamoyl phosphate + L-Glutamate + 2 H+ + Phosphate  (cytosol)
   Genes: WP_067509624.1 or WP_067509626.1

Genes: WP_067511238.1, WP_084537791.1, WP_067508569.1, WP_067506582.1, WP_067506585.1, WP_067514372.1, WP_067501403.1, WP_067507021.1, WP_067506579.1, WP_067508620.1, WP_067514046.1, WP_067504505.1, WP_067506589.1, WP_067513596.1, WP_067514058.1, WP_067506540.1, WP_067506543.1, WP_067509624.1, WP_067509626.1, WP_067511610.1, WP_067511664.1, WP_067507340.1, WP_067510171.1, WP_067506576.1, WP_067501743.1, WP_067504242.1, WP_067504501.1, WP_067510033.1, WP_067508432.1, WP_067506029.1, WP_067508434.1, WP_067509020.1, WP_067510949.1, WP_067511239.1, WP_067501566.1, WP_067503476.1, WP_067510099.1, WP_067513390.1, WP_067511085.1